A KEGG organism pathway
Organism: Cryobacterium arcticum (Prokaryotes > Bacteria > Actinomycetota > Cryobacterium)
Projected from a reference pathway through KEGG orthologs, so not all of it need apply to this organism.

## Reactions
- Dolichyl phosphate D-mannose + [Protein]-L-serine <=> Dolichyl phosphate + G13027 (R07620, EC 2.4.1.109). Catalysed by dolichyl-phosphate-mannose-protein mannosyltransferase: PA27867_2401.

Name of this pathway: Other types of O-glycan biosynthesis - Cryobacterium arcticum
KEGG pathway cart00514
Class: Metabolism > Glycan biosynthesis and metabolism

O-linked glycosylation is the attachment of monosaccharides to the hydroxyl groups of amino acids, mostly serine and threonine, and is found in eukaryotes, archaea and bacteria. O-glycans exhibit diverse types of modifications where the innermost monosaccharide is N-acetylgalactosamine (map00512), mannose in mammals (map00515), and others (this map) including N-acetylglucosamine, fucose, glucose, galactose, mannose in yeast and arabinose in plants.
